Cysteine biosynthesis in Promethearchaeum syntrophicum

Genome GCF_008000775.1 (Asgardarchaeota); 3 of 8 orthologous groups present.

- CysH, Phosphoadenylyl sulfate (PAPS) reductase (COG0175; EC 1.8.4.8): DSAG12_RS02935 (WP_147661716.1, 717 aa)
  [thioredoxin]-disulfide + sulfite + adenosine 3',5'-bisphosphate + 2 H(+) = [thioredoxin]-dithiol + 3'-phosphoadenylyl sulfate
- CysE, Serine acetyltransferase (COG1045; EC 2.3.1.30): DSAG12_RS10195 (WP_280178724.1, 222 aa)
  L-serine + acetyl-CoA = O-acetyl-L-serine + CoA
- CysK, Cysteine synthase (COG0031; EC 2.5.1.47): DSAG12_RS10190 (WP_147663105.1, 305 aa), DSAG12_RS13965 (WP_147663911.1, 308 aa)
  O-acetyl-L-serine + hydrogen sulfide = L-cysteine + acetate
Not found in this genome: CysN (COG2895), MET3 (COG2046), CysC (COG0529), CysJ (COG0369), CysI (COG0155)
